# Naphthalene degradation - Staphylococcus felis
KEGG pathway sfq00626
Organism: Staphylococcus felis (Prokaryotes > Bacteria > Bacilli > Staphylococcus)
The steps and any description are KEGG's general ones. This genome's genes are matched to them by orthology.
Only part of this genome's gene assignments is listed here.
Class: Metabolism > Xenobiotics biodegradation and metabolism

## Reactions
  1-Hydroxymethylnaphthalene => 1-Naphthaldehyde. 1-Hydroxymethylnaphthalene + NAD+ <=> 1-Naphthaldehyde + NADH + H+ (R06917, EC 1.1.1.1). Catalysed by acetaldehyde dehydrogenase / alcohol dehydrogenase: C7J90_03455.
  (2-Naphthyl)methanol => 2-Naphthaldehyde. (2-Naphthyl)methanol + NAD+ <=> 2-Naphthaldehyde + NADH + H+ (R06927, EC 1.1.1.1). Catalysed by acetaldehyde dehydrogenase / alcohol dehydrogenase: C7J90_03455.
